Hexose metabolism in Oceanodroma tethys

Class: Carbohydrate metabolism. Proteins placed by automatic annotation (unreviewed entries).

Member: aldose 1-epimerase (EC 5.1.3.3). Genes: Galm (HYDTET_R03229, A0A7K9MI17)
  alpha-D-glucose = beta-D-glucose [RHEA:10264]
  alpha-D-galactose = beta-D-galactose [RHEA:28675]
Member: hexokinase (EC 2.7.1.1); glucokinase (EC 2.7.1.2). Genes: Hk1_0 (HYDTET_R10733, A0A7K9LUH0), Hk1_1 (HYDTET_R10735, A0A7K9LUH7), Hk2 (HYDTET_R07886, A0A7K9MWI1)
  D-glucose + ATP = D-glucose 6-phosphate + ADP + H(+) [RHEA:17825]
  a D-hexose + ATP = a D-hexose 6-phosphate + ADP + H(+) [RHEA:22740]
  D-fructose + ATP = D-fructose 6-phosphate + ADP + H(+) [RHEA:16125]
Member: hexokinase (EC 2.7.1.1); glucokinase (EC 2.7.1.2). Genes: Hk3 (HYDTET_R06551, A0A7K9M344), Gck (HYDTET_R01115, A0A7K9MUJ5)
  D-glucose + ATP = D-glucose 6-phosphate + ADP + H(+) [RHEA:17825]
  a D-hexose + ATP = a D-hexose 6-phosphate + ADP + H(+) [RHEA:22740]
  D-fructose + ATP = D-fructose 6-phosphate + ADP + H(+) [RHEA:16125]
  D-mannose + ATP = D-mannose 6-phosphate + ADP + H(+) [RHEA:11028]
